Hormone signaling, transport, and metabolism

Organism: Phyllostachys edulis
Source: Plant Reactome R-PED-2744341

Inferred computationally, by protein orthology, from the curated rice pathway; names of forms and residue numbers follow that pathway's proteins.

Part of: Metabolism and regulation
Child pathways:
- Strigolactone biosynthesis (followed by: Strigolactone signaling)
- Strigolactone signaling
- IAA biosynthesis I
- IAA biosynthesis II
- Brassinosteroid biosynthesis II
- Trans-zeatin biosynthesis
- Cytokinins 7-N-glucoside biosynthesis
- Cytokinins 9-N-glucoside biosynthesis
- Cytokinins-O-glucoside biosynthesis
- Jasmonic acid biosynthesis
- Jasmonic acid signaling
- GA12 biosynthesis
- Gibberellin biosynthesis I (non C-3, non C-13 hydroxylation)
- Gibberellin biosynthesis II (early C-3 hydroxylation)
- Gibberellin biosynthesis III (early C-13 hydroxylation)
- ABA biosynthesis and mediated signaling
- Abscisic acid homeostasis
- Ethylene biosynthesis and signaling
- Brassinosteroid signaling
- Gibberellin signaling
- Salicylic acid signaling
- Auxin signalling
- Auxin transport

Participating genes (sub-pathways included) (427): PH01000000G2120, PH01000000G3800, PH01000002G3110, PH01000003G3650, PH01000004G2220, PH01000004G4100, PH01000005G3030, PH01000006G2190, PH01000008G2370, PH01000008G2960, PH01000009G0870, PH01000009G1800, PH01000011G0660, PH01000013G0080, PH01000014G0610, PH01000015G2650, PH01000016G0700, PH01000018G0790, PH01000018G0940, PH01000021G0990, PH01000024G0160, PH01000025G1600, PH01000027G1390, PH01000029G0970, PH01000033G1790, PH01000035G0470, PH01000038G0170, PH01000038G0470, PH01000038G0510, PH01000038G1830, PH01000039G0180, PH01000044G0540, PH01000045G0080, PH01000046G0220, PH01000049G0150, PH01000050G0170, PH01000051G0950, PH01000051G1910, PH01000052G0540, PH01000057G0560, PH01000057G1420, PH01000057G1950, PH01000059G0730, PH01000059G2060, PH01000065G0400, PH01000065G2010, PH01000068G1560, PH01000069G0540, PH01000069G0560, PH01000073G1930, PH01000080G0540, PH01000085G0010, PH01000086G0580, PH01000086G0840, PH01000087G1340, PH01000088G0180, PH01000088G0470, PH01000090G1240, PH01000090G1490, PH01000091G0990, PH01000093G0670, PH01000095G0570, PH01000095G0580, PH01000103G1200, PH01000105G0060, PH01000106G0350, PH01000110G0500, PH01000111G0850, PH01000112G0050, PH01000114G0050, PH01000114G0660, PH01000115G0020, PH01000115G0040, PH01000115G1470, PH01000116G0910, PH01000121G0340, PH01000130G0620, PH01000133G1570, PH01000140G1330, PH01000141G0120, PH01000142G0800, PH01000142G0910, PH01000150G0460, PH01000154G0910, PH01000158G0210, PH01000173G0090, PH01000173G0700, PH01000174G1510, PH01000176G0540, PH01000176G0920, PH01000183G0570, PH01000193G1120, PH01000207G0080, PH01000212G0090, PH01000212G0710, PH01000213G1380, PH01000213G1410, PH01000214G1340, PH01000222G0180, PH01000227G0020, PH01000234G0320, PH01000237G0420, PH01000241G0070, PH01000243G0230, PH01000243G0810, PH01000245G0260, PH01000246G0620, PH01000253G0990, PH01000254G0530, PH01000258G0710, PH01000258G0940, PH01000259G1120, PH01000262G0450, PH01000266G0360, PH01000266G1030, PH01000271G0300, PH01000271G0420, PH01000277G0820, PH01000283G0010, PH01000285G0860, PH01000286G0010, PH01000305G0690, PH01000306G0540, PH01000307G0580, PH01000308G0750, PH01000309G0030, PH01000310G0500, PH01000311G0660, PH01000312G0990, PH01000322G0030, PH01000323G0290, PH01000340G0740, PH01000343G0330, PH01000355G0640, PH01000355G0770, PH01000356G1070, PH01000357G0990, PH01000358G0110, PH01000358G0890, PH01000360G1030, PH01000370G0970, PH01000378G0030, PH01000384G0170, PH01000395G0460, PH01000400G0140, PH01000409G0550, PH01000418G0090, PH01000429G1070, PH01000445G0430, PH01000448G0590, PH01000458G0130, PH01000461G0760, PH01000461G0950, PH01000462G0820, PH01000463G0800, PH01000465G0110, PH01000468G0530, PH01000473G0510, PH01000483G0220, PH01000484G0740, PH01000487G0060, PH01000493G0660, PH01000497G0760, PH01000498G0530, PH01000501G0070, PH01000502G0520, PH01000503G0730, PH01000503G0850, PH01000505G0810, PH01000514G0270, PH01000514G0520, PH01000515G0020, PH01000519G0840, PH01000524G0850, PH01000548G0300, PH01000554G0550, PH01000559G0460, PH01000563G0930, PH01000579G0030, PH01000594G0190, PH01000594G0210, PH01000594G0440, PH01000604G0250, PH01000618G1010, PH01000623G0440, PH01000627G0150, PH01000628G0090, PH01000632G0580, PH01000633G0720, PH01000642G0530, PH01000644G0030, PH01000652G0570, PH01000652G0600, PH01000667G0020, PH01000676G0500, PH01000708G0250, PH01000717G0260, PH01000721G0480, PH01000722G0400, PH01000750G0690, PH01000756G0110, PH01000770G0270, PH01000783G0290, PH01000786G0640, PH01000794G0630, PH01000802G0350, PH01000803G0460, PH01000810G0600, PH01000811G0090, PH01000811G0380, PH01000816G0100, PH01000816G0510, PH01000823G0340, PH01000826G0050, PH01000827G0180, PH01000853G0020, PH01000875G0030, PH01000878G0620, PH01000882G0120, PH01000891G0360, PH01000899G0100, PH01000914G0720, PH01000928G0490, PH01000941G0090, PH01000943G0520, PH01000960G0260, PH01000966G0030, PH01000968G0440, PH01000973G0400, PH01000991G0720, PH01001003G0730, PH01001004G0240, PH01001010G0020, PH01001021G0580, PH01001026G0300, PH01001033G0070, PH01001047G0070, PH01001048G0050, PH01001048G0540, PH01001059G0450, PH01001072G0280, PH01001072G0470, PH01001074G0340, PH01001078G0280, PH01001078G0420, PH01001088G0220, PH01001088G0490, PH01001100G0250, PH01001124G0320, PH01001127G0560, PH01001131G0560, PH01001134G0540, PH01001169G0490, PH01001169G0610, PH01001170G0500, PH01001180G0340, PH01001184G0290, PH01001184G0450, PH01001210G0540, PH01001216G0310, PH01001229G0220, PH01001238G0220, PH01001253G0390, PH01001279G0020, PH01001285G0430, PH01001292G0230, PH01001292G0240, PH01001310G0310, PH01001316G0350, PH01001361G0040, PH01001362G0060, PH01001381G0480, PH01001389G0560, PH01001395G0350, PH01001420G0080, PH01001453G0310, PH01001453G0450, PH01001515G0160, PH01001555G0390, PH01001561G0010, PH01001562G0090, PH01001567G0470, PH01001575G0290, PH01001580G0170, PH01001584G0350, PH01001592G0190, PH01001599G0170, PH01001631G0340, PH01001631G0390, PH01001634G0140, PH01001641G0200, PH01001643G0210, PH01001669G0110, PH01001671G0190, PH01001681G0100, PH01001690G0310, PH01001707G0440, PH01001716G0420, PH01001742G0350, PH01001769G0240, PH01001786G0250, PH01001792G0060, PH01001810G0250, PH01001843G0210, PH01001852G0020, PH01001852G0260, PH01001857G0270, PH01001864G0070, PH01001881G0190, PH01001881G0200, PH01001886G0250, PH01001899G0250, PH01001926G0330, PH01001936G0170, PH01001938G0330, PH01001957G0320, PH01001957G0350, PH01001981G0270, PH01001981G0280, PH01001987G0080, PH01001997G0340, PH01002050G0280, PH01002102G0100, PH01002125G0060, PH01002142G0270, PH01002160G0180, PH01002207G0260, PH01002291G0280, PH01002317G0180, PH01002347G0200, PH01002422G0030, PH01002433G0160, PH01002446G0190, PH01002487G0230, PH01002498G0280, PH01002560G0100, PH01002560G0270, PH01002612G0190, PH01002631G0130, PH01002674G0130, PH01002719G0020, PH01002734G0310, PH01002736G0180, PH01002740G0040, PH01002806G0200, PH01002807G0040, PH01002840G0030, PH01002857G0060, PH01002889G0070, PH01002898G0110, PH01002898G0190, PH01002950G0020, PH01002968G0010, PH01003053G0120, PH01003058G0110, PH01003059G0060, PH01003089G0010, PH01003096G0200, PH01003119G0170, PH01003126G0190, PH01003141G0090, PH01003159G0070, PH01003175G0130, PH01003190G0100, PH01003213G0200, PH01003251G0080, PH01003272G0030, PH01003333G0020, PH01003350G0070, PH01003361G0120, PH01003454G0070, PH01003579G0140, PH01003589G0180, PH01003631G0130, PH01003660G0030, PH01003702G0030, PH01003717G0190, PH01003769G0010, PH01003859G0110, PH01003892G0170, PH01003923G0110, PH01003949G0090, PH01003981G0110, PH01004075G0080, PH01004181G0160, PH01004307G0040, PH01004348G0070, PH01004350G0100, PH01004448G0020, PH01004523G0030, PH01004624G0130, PH01004902G0030, PH01004940G0100, PH01004969G0010, PH01005193G0070, PH01005265G0030, PH01005299G0030, PH01005322G0010, PH01005434G0050, PH01005548G0080, PH01005572G0080, PH01005639G0010, PH01005673G0050, PH01005757G0030, PH01005961G0010, PH01005973G0040, PH01005995G0020, PH01006123G0050, PH01006230G0010, PH01006426G0020, PH01007228G0020, PH01007432G0010, PH01007612G0010, PH01008051G0020, PH01008885G0020, PH01010104G0010, PH01014988G0010, PH01025921G0010, PH01026494G0010, PH01029929G0010, PH01047384G0010, PH01143550G0010, PH01158876G0010, PH01174035G0010, PH01183211G0010, PH01264224G0010, PH01278028G0010